# Protein modification > phosphorylation > AGC protein kinase superfamily > protein kinase (PDK)

Organism: Ceratophyllum demersum
Source: MapMan bin assignment (PLAZA 5.0)

Genes assigned to this bin (2):
- CDE02G2680
- CDE08G1512

Identifier: 18.4.6.2
Parent bin: Protein modification > phosphorylation > AGC protein kinase superfamily
